Organism: Planococcus glaciei. Proteins placed by automatic annotation (unreviewed entries).

Member: N-acetylmuramic acid 6-phosphate etherase (EC 4.2.1.126). Genes: murQ (HF394_10305, A0A7H8QBK0)
  N-acetyl-D-muramate 6-phosphate + H2O = N-acetyl-D-glucosamine 6-phosphate + (R)-lactate [RHEA:26410]

Pathway: N-acetylmuramate degradation (amino-sugar metabolism) in Planococcus glaciei.
